Glycosphingolipid biosynthesis - lacto and neolacto series - Trichoplusia ni (cabbage looper)
KEGG pathway tnl00601
Organism: Trichoplusia ni (cabbage looper) (Eukaryotes > Animals > Insects > Lepidoptera)
Genes are placed on KEGG's reference pathway by orthology. The organism may not use every step.
Class: Metabolism > Glycan biosynthesis and metabolism

Reactions
* Paragloboside => IV4Gala-nLc4-Cer. UDP-D-galactose + Paragloboside <=> UDP + IV4Gala-nLc4-Cer (R11375, EC 2.4.1.228). Catalysed by lactosylceramide 4-alpha-galactosyltransferase: 113493751, 113494791, 113494792, 113494827, 113495305, 113500611.

Compounds on the reference map, across all species
Lc3Cer; Lc4Cer; (Gal)3 (Glc)1 (GlcNAc)1 (Cer)1; Type IB glycolipid; BLeb glycolipid; Type IA glycolipid; ALeb glycolipid; IV2Fuc-Lc4Cer; IV2Fuc,III4Fuc-Lc4Cer; Fuc-Lc4Cer; 3'-isoLM1; Fuc-3'-isoLM1; Paragloboside; IV3Gala-nLc4-Cer; Type II B antigen; Type II A antigen; IV2Fuc-nLc4Cer; III3,IV2Fuc-nLc4Cer; Gal-TypeIIA glycolipid; Type IIIH glycolipid; Type IIIA glycolipid; III3Fuc-nLc4Cer; Sialyl-6-paragloboside; Sialyl-3-paragloboside; IV3NeuAc,III3Fuc-nLc4Cer; 3',8'-LD1; nLc5Cer; nLc6Cer; nLc7Cer; nLc8Cer; VI2Fuc-nLc6; (Gal)3 (GalNAc)1 (Glc)1 (GlcNAc)2 (LFuc)1 (Cer)1; (Gal)4 (GalNAc)1 (Glc)1 (GlcNAc)2 (LFuc)1 (Cer)1; (Gal)4 (GalNAc)1 (Glc)1 (GlcNAc)2 (LFuc)2 (Cer)1; Type IIIAb; III3Fuc-nLc6Cer; (Gal)3 (Glc)1 (GlcNAc)3 (Cer)1; iso-nLc8Cer; (Gal)4 (Glc)1 (GlcNAc)3 (LFuc)2 (Cer)1; (Gal)6 (Glc)1 (GlcNAc)3 (LFuc)2 (Cer)1; (Gal)3 (Glc)1 (GlcNAc)2 (LFuc)2 (Cer)1; Trifucosyl Lewis y; (Gal)4 (Glc)1 (GlcNAc)2 (LFuc)1 (Cer)1; (Gal)4 (Glc)1 (GlcNAc)3 (LFuc)1 (Cer)1; (Gal)4 (Glc)1 (GlcNAc)3 (LFuc)2 (Cer)1; (Gal)4 (Glc)1 (GlcNAc)3 (LFuc)3 (Cer)1; VI6NeuAc-nLc6Cer; VI3NeuAc-nLc6Cer; V3Fuc-nLc6Cer; V3Fuc,III3Fuc-nLc6Cer; (Gal)3 (Glc)1 (GlcNAc)2 (LFuc)1 (Neu5Ac)1 (Cer)1; Lactosylceramide; IV4Gala-nLc4-Cer; III3,IV2Fuca,IV3GalNAca-nLc4-Cer; IV4GalNAcb-SPG ganglioside; PX2; III3,IV2Fuca,IV3Gala-nLc4-Cer

Related pathways
* Sphingolipid metabolism
